Pathway: Lysine degradation - Chionomys nivalis (European snow vole)
KEGG pathway cnl00310
Organism: Chionomys nivalis (European snow vole) (Eukaryotes > Animals > Mammals > Rodents)
The steps and any description are KEGG's general ones. This genome's genes are matched to them by orthology.
Only part of this genome's gene assignments is listed here.
Class: Metabolism > Amino acid metabolism

## Lysine degradation, lysine => saccharopine => acetoacetyl-CoA (module M00032, complete in this genome)
(1) L-Lysine => N6-(L-1,3-Dicarboxypropyl)-L-lysine. N6-(L-1,3-Dicarboxypropyl)-L-lysine + NADP+ + H2O <=> L-Lysine + 2-Oxoglutarate + NADPH + H+ (R00716, EC 1.5.1.8). Catalysed by alpha-aminoadipic semialdehyde synthase: Aass (130886417).
(2) N6-(L-1,3-Dicarboxypropyl)-L-lysine <=> L-2-Aminoadipate 6-semialdehyde. N6-(L-1,3-Dicarboxypropyl)-L-lysine + NAD+ + H2O <=> L-Glutamate + L-2-Aminoadipate 6-semialdehyde + NADH + H+ (R02313, EC 1.5.1.9). Catalysed by alpha-aminoadipic semialdehyde synthase: Aass.
(3) L-2-Aminoadipate 6-semialdehyde => L-2-Aminoadipate. L-2-Aminoadipate 6-semialdehyde + NAD+ + H2O <=> L-2-Aminoadipate + NADH + H+ (R03102, EC 1.2.1.31). Catalysed by aldehyde dehydrogenase family 7 member A1: Aldh7a1 (130886877). Alternatively: L-2-Aminoadipate 6-semialdehyde + NADP+ + H2O <=> L-2-Aminoadipate + NADPH + H+ (R03103, EC 1.2.1.31). Catalysed by aldehyde dehydrogenase family 7 member A1: Aldh7a1.
(4) L-2-Aminoadipate <=> 2-Oxoadipate. L-2-Aminoadipate + 2-Oxoglutarate <=> 2-Oxoadipate + L-Glutamate (R01939, EC 2.6.1.39). Catalysed by kynurenine/2-aminoadipate aminotransferase: Aadat (130862913).
(5) 2-Oxoadipate + Enzyme N6-(lipoyl)lysine => [Dihydrolipoyllysine-residue succinyltransferase] S-glutaryldihydrolipoyllysine. 2-Oxoadipate + Enzyme N6-(lipoyl)lysine <=> [Dihydrolipoyllysine-residue succinyltransferase] S-glutaryldihydrolipoyllysine + CO2 (R01940, EC 1.2.4.-). Catalysed by 2-oxoadipate dehydrogenase E1 component: Dhtkd1 (130886120). Alternatively: 2-Oxoadipate + Thiamin diphosphate <=> 4-Carboxy-1-hydroxybutyryl-ThPP + CO2 (R13166, EC 1.2.4.-). Catalysed by 2-oxoadipate dehydrogenase E1 component: Dhtkd1. Then: 4-Carboxy-1-hydroxybutyryl-ThPP + Enzyme N6-(lipoyl)lysine <=> [Dihydrolipoyllysine-residue succinyltransferase] S-glutaryldihydrolipoyllysine + Thiamin diphosphate (R13167, EC 1.2.4.-). Catalysed by 2-oxoadipate dehydrogenase E1 component: Dhtkd1.
(6) [Dihydrolipoyllysine-residue succinyltransferase] S-glutaryldihydrolipoyllysine => Glutaryl-CoA. Glutaryl-CoA + Enzyme N6-(dihydrolipoyl)lysine <=> CoA + [Dihydrolipoyllysine-residue succinyltransferase] S-glutaryldihydrolipoyllysine (R02571, EC 2.3.1.61). Catalysed by 2-oxoglutarate dehydrogenase E2 component (dihydrolipoamide succinyltransferase): Dlst (130883125).
  Alternative to steps 5-6: 2-Oxoadipate => Glutaryl-CoA. 2-Oxoadipate + CoA + NAD+ <=> Glutaryl-CoA + CO2 + NADH + H+ (R01933, EC 1.2.1.-). Catalysed by dihydrolipoyl dehydrogenase: Dld (130882417); 2-oxoglutarate dehydrogenase E2 component (dihydrolipoamide succinyltransferase): Dlst; 2-oxoadipate dehydrogenase E1 component: Dhtkd1.
(7) New starting compound: Enzyme N6-(dihydrolipoyl)lysine => Enzyme N6-(lipoyl)lysine. Enzyme N6-(dihydrolipoyl)lysine + NAD+ <=> Enzyme N6-(lipoyl)lysine + NADH + H+ (R07618, EC 1.8.1.4). Catalysed by dihydrolipoyl dehydrogenase: Dld.
(8) From the product of step 6: Glutaryl-CoA => Crotonoyl-CoA. Glutaryl-CoA + Electron-transferring flavoprotein <=> Crotonoyl-CoA + Reduced electron-transferring flavoprotein + CO2 (R02488, EC 1.3.8.6). Catalysed by glutaryl-CoA dehydrogenase: Gcdh (130863991).
(9) Crotonoyl-CoA => (S)-3-Hydroxybutanoyl-CoA. (S)-3-Hydroxybutanoyl-CoA <=> Crotonoyl-CoA + H2O (R03026, EC 4.2.1.17). Catalysed by enoyl-CoA hydratase: Echs1 (130879817); enoyl-CoA hydratase / 3-hydroxyacyl-CoA dehydrogenase / 3,2-trans-enoyl-CoA isomerase: Ehhadh (130871257); enoyl-CoA hydratase / long-chain 3-hydroxyacyl-CoA dehydrogenase: Hadha (130873641).
(10) (S)-3-Hydroxybutanoyl-CoA <=> Acetoacetyl-CoA. (S)-3-Hydroxybutanoyl-CoA + NAD+ <=> Acetoacetyl-CoA + NADH + H+ (R01975, EC 1.1.1.35). Catalysed by 3-hydroxyacyl-CoA dehydrogenase: Hadh (130889551); enoyl-CoA hydratase / 3-hydroxyacyl-CoA dehydrogenase / 3,2-trans-enoyl-CoA isomerase: Ehhadh.

## Further reactions
  L-Pipecolate => (S)-2,3,4,5-Tetrahydropyridine-2-carboxylate. L-Pipecolate + Oxygen <=> (S)-2,3,4,5-Tetrahydropyridine-2-carboxylate + Hydrogen peroxide (R02204, EC 1.5.3.7). Catalysed by sarcosine oxidase / L-pipecolate oxidase: Pipox (130877523).
  Protein lysine => Procollagen 5-hydroxy-L-lysine. Protein lysine + 2-Oxoglutarate + Oxygen <=> Procollagen 5-hydroxy-L-lysine + Succinate + CO2 (R03376, EC 1.14.11.4). Catalysed by procollagen-lysine,2-oxoglutarate 5-dioxygenase 1: Plod1 (130883509); procollagen-lysine,2-oxoglutarate 5-dioxygenase 2: Plod2 (130873378); lysyl hydroxylase/galactosyltransferase/glucosyltransferase: Plod3 (130871140).
  Procollagen 5-hydroxy-L-lysine => 5-(D-Galactosyloxy)-L-lysine-procollagen. UDP-alpha-D-galactose + Procollagen 5-hydroxy-L-lysine <=> UDP + 5-(D-Galactosyloxy)-L-lysine-procollagen (R03380, EC 2.4.1.50). Catalysed by collagen beta-1,O-galactosyltransferase: Colgalt1 (130862592), Colgalt2 (130874949); lysyl hydroxylase/galactosyltransferase/glucosyltransferase: Plod3.
  L-Hydroxylysine => 5-Phosphooxy-L-lysine. GTP + L-Hydroxylysine <=> GDP + 5-Phosphooxy-L-lysine (R03378, EC 2.7.1.81). Catalysed by hydroxylysine kinase: Hykk (130873363).
  Protein lysine => Protein N6-methyl-L-lysine. Protein lysine + S-Adenosyl-L-methionine <=> Protein N6-methyl-L-lysine + S-Adenosyl-L-homocysteine (R03875, EC 2.1.1.354, 2.1.1.355, 2.1.1.356, 2.1.1.357, 2.1.1.359, 2.1.1.360, 2.1.1.361, 2.1.1.364, 2.1.1.367, 2.1.1.370, 2.1.1.371, 2.1.1.60). Catalysed by [histone H3]-lysine9 N-methyltransferase (ecotropic virus integration site 1 protein): Mecom (130866002); [histone H3]-lysine4 N-trimethyltransferase ASH1L: Ash1l (130889559); [histone H3]-lysine4 N-trimethyltransferase MLL1: Kmt2a (130873840); [histone H3]-lysine4 N-trimethyltransferase MLL3: Kmt2c (130886129); [histone H3]-lysine4 N-trimethyltransferase MLL5: Kmt2e (130866983); [histone H3]-lysine9 N-trimethyltransferase SUV39H: Suv39h1 (130867498), Suv39h2 (130885455); [histone H3]-lysine4 N-trimethyltransferase SETD1: Setd1b (130872236), Setd1a (130880513); [histone H3]-lysine36 N-trimethyltransferase: Setd2 (130872500); [histone H3]-lysine36 N-dimethyltransferase NSD2: Nsd2 (130876601); [histone H3]-lysine4 N-dimethyltransferase / [histone H3]-lysine27 N-dimethyltransferase: Nsd3 (130863073); [histone H3]-lysine4/36 N-trimethyltransferase SMYD: Smyd2 (130874757), Smyd3 (130875012), Smyd1 (130879878); [histone H3]-lysine79 N-trimethyltransferase: Dot1l (130876020), 130876120; [histone H4]-lysine20 N-methyltransferase SETD8: Kmt5a (130871582), 130886819; [histone H3]-lysine27 N-trimethyltransferase EZH2: Ezh2 (130871560); [histone H3]-lysine4 N-methyltransferase: Setd7 (130865853); [histone H3]-lysine9 N-trimethyltransferase PRDM2: Prdm2 (130883358); [histone H3]-lysine36 N-dimethyltransferase SETMAR: 130881587; [histone H3]-lysine4 N-trimethyltransferase MLL4: Kmt2b (130865408); [histone H3]-lysine36 N-dimethyltransferase NSD1: Nsd1 (130885602); [histone H3]-lysine27 N-trimethyltransferase EZH1: Ezh1 (130877386); calmodulin-lysine N-methyltransferase: Camkmt (130888691); [histone H4]-lysine20 N-methyltransferase PRDM6: Prdm6 (130886827); [histone H3]-lysine9 N-methyltransferase: Prdm16 (130883719).
  Protein N6-methyl-L-lysine => Protein N6,N6-dimethyl-L-lysine. S-Adenosyl-L-methionine + Protein N6-methyl-L-lysine <=> S-Adenosyl-L-homocysteine + Protein N6,N6-dimethyl-L-lysine (R04866, EC 2.1.1.354, 2.1.1.355, 2.1.1.356, 2.1.1.357, 2.1.1.359, 2.1.1.360, 2.1.1.370, 2.1.1.371, 2.1.1.60). Catalysed by [histone H3]-lysine4 N-trimethyltransferase ASH1L: Ash1l; [histone H3]-lysine4 N-trimethyltransferase MLL1: Kmt2a; [histone H3]-lysine4 N-trimethyltransferase MLL3: Kmt2c; [histone H3]-lysine4 N-trimethyltransferase MLL5: Kmt2e; [histone H3]-lysine9 N-trimethyltransferase SUV39H: Suv39h1, Suv39h2; [histone H3]-lysine4 N-trimethyltransferase SETD1: Setd1b, Setd1a; [histone H3]-lysine36 N-trimethyltransferase: Setd2; [histone H3]-lysine36 N-dimethyltransferase NSD2: Nsd2; [histone H3]-lysine4 N-dimethyltransferase / [histone H3]-lysine27 N-dimethyltransferase: Nsd3; [histone H3]-lysine4/36 N-trimethyltransferase SMYD: Smyd2, Smyd3, Smyd1; [histone H3]-lysine79 N-trimethyltransferase: Dot1l, 130876120; [histone H3]-lysine27 N-trimethyltransferase EZH2: Ezh2; [histone H3]-lysine9 N-trimethyltransferase PRDM2: Prdm2; [histone H3]-lysine36 N-dimethyltransferase SETMAR: 130881587; [histone H3]-lysine4 N-trimethyltransferase MLL4: Kmt2b; [histone H3]-lysine36 N-dimethyltransferase NSD1: Nsd1; [histone H3]-lysine27 N-trimethyltransferase EZH1: Ezh1; calmodulin-lysine N-methyltransferase: Camkmt.
  Protein N6,N6-dimethyl-L-lysine => Protein N6,N6,N6-trimethyl-L-lysine. S-Adenosyl-L-methionine + Protein N6,N6-dimethyl-L-lysine <=> S-Adenosyl-L-homocysteine + Protein N6,N6,N6-trimethyl-L-lysine (R04867, EC 2.1.1.354, 2.1.1.355, 2.1.1.356, 2.1.1.359, 2.1.1.360, 2.1.1.366, 2.1.1.60). Catalysed by [histone H3]-lysine4 N-trimethyltransferase ASH1L: Ash1l; [histone H3]-lysine4 N-trimethyltransferase MLL1: Kmt2a; [histone H3]-lysine4 N-trimethyltransferase MLL3: Kmt2c; [histone H3]-lysine4 N-trimethyltransferase MLL5: Kmt2e; [histone H3]-lysine9 N-trimethyltransferase SUV39H: Suv39h1, Suv39h2; [histone H3]-N6,N6-dimethyl-lysine9 N-methyltransferase: Setdb1 (130890245); [histone H3]-lysine4 N-trimethyltransferase SETD1: Setd1b, Setd1a; [histone H3]-lysine36 N-trimethyltransferase: Setd2; [histone H3]-lysine36 N-dimethyltransferase NSD2: Nsd2; [histone H3]-lysine4 N-dimethyltransferase / [histone H3]-lysine27 N-dimethyltransferase: Nsd3; [histone H3]-lysine4/36 N-trimethyltransferase SMYD: Smyd2, Smyd3, Smyd1; [histone H3]-lysine79 N-trimethyltransferase: Dot1l, 130876120; [histone H3]-lysine27 N-trimethyltransferase EZH2: Ezh2; [histone H3]-lysine9 N-trimethyltransferase PRDM2: Prdm2; [histone H3]-lysine4 N-trimethyltransferase MLL4: Kmt2b; [histone H3]-lysine36 N-dimethyltransferase NSD1: Nsd1; [histone H3]-lysine27 N-trimethyltransferase EZH1: Ezh1; calmodulin-lysine N-methyltransferase: Camkmt.
  N6,N6,N6-Trimethyl-L-lysine => (3S)-3-Hydroxy-N6,N6,N6-trimethyl-L-lysine. N6,N6,N6-Trimethyl-L-lysine + 2-Oxoglutarate + Oxygen <=> (3S)-3-Hydroxy-N6,N6,N6-trimethyl-L-lysine + Succinate + CO2 (R03451, EC 1.14.11.8). Catalysed by trimethyllysine dioxygenase: Tmlhe (130868073).
  4-Trimethylammoniobutanal => 4-Trimethylammoniobutanoate. 4-Trimethylammoniobutanal + NAD+ + H2O <=> 4-Trimethylammoniobutanoate + NADH + H+ (R03283, EC 1.2.1.3, 1.2.1.47). Catalysed by aldehyde dehydrogenase (NAD+): Aldh2 (130871103), Aldh3a2 (130877260), Aldh1b1 (130887897); aldehyde dehydrogenase family 9 member A1: Aldh9a1 (130874372); aldehyde dehydrogenase family 7 member A1: Aldh7a1.

## Modules complete in this genome
  Lysine degradation, lysine => saccharopine => acetoacetyl-CoA (M00032)
